Lipid IV(A) biosynthesis in Chryseobacterium luteum

Class: Glycolipid biosynthesis. Proteins placed by automatic annotation (unreviewed entries).

Sub-pathway: lipid IV(A) from (3R)-3-hydroxytetradecanoyl-[acyl-carrier-protein] and UDP-N-acetyl-alpha-D-glucosamine
Step 2 of 6: UDP-3-O-acyl-N-acetylglucosamine deacetylase (EC 3.5.1.108); 3-hydroxyacyl-[acyl-carrier-protein] dehydratase (EC 4.2.1.59). Genes: lpxC (IX38_11120, A0A085ZHM5)
  a UDP-3-O-[(3R)-3-hydroxyacyl]-N-acetyl-alpha-D-glucosamine + H2O = a UDP-3-O-[(3R)-3-hydroxyacyl]-alpha-D-glucosamine + acetate [RHEA:67816]
  a (3R)-hydroxyacyl-[ACP] = a (2E)-enoyl-[ACP] + H2O [RHEA:13097]
Step 6 of 6: tetraacyldisaccharide 4'-kinase (EC 2.7.1.130). Genes: lpxK (IX38_04475, A0A085ZW87)
  a lipid A disaccharide + ATP = a lipid IVA + ADP + H(+) [RHEA:67840]
